L-phenylalanine biosynthesis in Oryza glumipatula

Class: Amino-acid biosynthesis. Proteins placed by automatic annotation (unreviewed entries).

Sub-pathway: L-phenylalanine from L-arogenate
Step 1 of 1: arogenate dehydratase (EC 4.2.1.91). Genes: OGLUM04G11260 (A0A0D9ZKD7), OGLUM09G20610 (A0A0E0B6R0), OGLUM09G20640 (A0A0E0B6R3)
  L-arogenate + H(+) = L-phenylalanine + CO2 + H2O [RHEA:12536]

Sub-pathway: phenylpyruvate from prephenate
Step 1 of 1: prephenate dehydratase (EC 4.2.1.51); arogenate dehydratase (EC 4.2.1.91). Genes: OGLUM03G13260 (A0A0D9Z5N9), OGLUM07G27400 (A0A0E0APP0)
  prephenate + H(+) = 3-phenylpyruvate + CO2 + H2O [RHEA:21648]
  L-arogenate + H(+) = L-phenylalanine + CO2 + H2O [RHEA:12536]
